N-acetylmuramate degradation in Chimaeribacter arupi

Class: Amino-sugar metabolism. Proteins placed by automatic annotation (unreviewed entries).

Member: N-acetylmuramic acid 6-phosphate etherase (EC 4.2.1.126). Genes: murQ (CYR34_09015, A0A2N5ENV0)
  N-acetyl-D-muramate 6-phosphate + H2O = N-acetyl-D-glucosamine 6-phosphate + (R)-lactate [RHEA:26410]
